Organism: Campylobacter gracilis RM3268
Category: Metabolic
Propagated by homology from PW000815

Description
The biosynthesis of L-tryptophan begins with L-glutamine interacting with a chorismate through a anthranilate synthase which results in a L-glutamic acid, a pyruvic acid, a hydrogen ion and a 2-aminobenzoic acid. The aminobenzoic acid interacts with a phosphoribosyl pyrophosphate through an anthranilate synthase component II resulting in a pyrophosphate and a N-(5-phosphoribosyl)-anthranilate. The latter compound is then metabolized by an indole-3-glycerol phosphate synthase / phosphoribosylanthranilate isomerase resulting in a 1-(o-carboxyphenylamino)-1-deoxyribulose 5'-phosphate. This compound then interacts with a hydrogen ion through a indole-3-glycerol phosphate synthase / phosphoribosylanthranilate isomerase resulting in the release of carbon dioxide, a water molecule and a (1S,2R)-1-C-(indol-3-yl)glycerol 3-phosphate. The latter compound then interacts with a D-glyceraldehyde 3-phosphate and an Indole. The indole interacts with an L-serine through a tryptophan synthase, β subunit dimer resulting in a water molecule and an L-tryptophan. The metabolism of L-tryptophan starts with L-tryptophan being dehydrogenated by a tryptophanase / L-cysteine desulfhydrase resulting in the release of a hydrogen ion, an Indole and a 2-aminoacrylic acid. The latter compound is isomerized into a 2-iminopropanoate. This compound then interacts with a water molecule and a hydrogen ion spontaneously resulting in the release of an Ammonium and a pyruvic acid. The pyruvic acid then interacts with a coenzyme A through a NAD driven pyruvate dehydrogenase complex resulting in the release of a NADH, a carbon dioxide and an Acetyl-CoA

Proteins
Anthranilate phosphoribosyltransferase; Indole-3-glycerol phosphate synthase; Tryptophan synthase alpha chain; Tryptophan synthase beta chain

Genes in the diagram
trpD, trpC, CAMGR0001_1511

Compounds and other labels in the diagram
(1S,2R)-1-C-(indol-3-yl)glycerol 3-phosphate; 1-(o-carboxyphenylamino)-1'-deoxyribulose 5'-phosphate; 2-Aminoacrylic acid; 2-Aminobenzoic acid; 2-iminopropanoate; Acetyl-CoA; Ammonium; Anthranilate phosphoribosyltransferase; Carbon dioxide; Chorismate; Coenzyme A; D-Glutamine; D-Glyceraldehyde 3-phosphate; Hydrogen Ion; Indole; L-Glutamic acid; L-Glutamine; L-Serine; L-Tryptophan;  N-(5-phosphoribosyl)-anthranilate; NAD; NADH; Phosphoribosyl pyrophosphate; Protein; Pyrophosphate; Pyruvic acid; Water

Reactions among these elements
1. 2-Aminoacrylic acid => 2-iminopropanoate
2. 2-iminopropanoate + Water + Hydrogen Ion => Ammonium + Pyruvic acid
3. NAD + Coenzyme A + Pyruvic acid => Acetyl-CoA + Carbon dioxide + NADH
4. 2-Aminobenzoic acid + Phosphoribosyl pyrophosphate => Pyrophosphate +  N-(5-phosphoribosyl)-anthranilate; catalysed by Anthranilate phosphoribosyltransferase

Pathway: Tryptophan Metabolism (PW684959)